Proline biosynthesis in Melaminivora suipulveris SC2-9

Genome GCF_003008575.1 (Betaproteobacteria); 3 of 4 orthologous groups present.

- ProB, Glutamate 5-kinase (COG0263; EC 2.7.2.11): C6568_RS03965 (WP_106682993.1, 379 aa)
- ProA, Gamma-glutamyl phosphate reductase (COG0014; EC 1.2.1.41): C6568_RS10475 (WP_106684079.1, 426 aa)
- ProC, Pyrroline-5-carboxylate reductase (COG0345; EC 1.5.1.2): C6568_RS07085 (WP_106683479.1, 280 aa)
Not found in this genome: OCDMu (COG2423)
